RNA processing > RNA 3'-end processing > snRNA maturation > DSP snRNA processing complex > component DSP3/SIEL
Glycine max, MapMan bin assignment (PLAZA 5.0)

Identifier: 16.3.2.1.3
Parent bin: RNA processing > RNA 3'-end processing > snRNA maturation > DSP snRNA processing complex

Genes assigned to this bin (1):
- LOC102666603 (protein SIEL)
